Tetrahydrofolate interconversion in Companilactobacillus pabuli

Class: One-carbon metabolism. Proteins placed by automatic annotation (unreviewed entries).

Member: glycine hydroxymethyltransferase (EC 2.1.2.1). Genes: glyA (G6534_03605, A0A7L7KY95)
  (6R)-5,10-methylene-5,6,7,8-tetrahydrofolate + glycine + H2O = (6S)-5,6,7,8-tetrahydrofolate + L-serine [RHEA:15481]
Member: methylenetetrahydrofolate reductase (NADH) (EC 1.5.1.54); methylenetetrahydrofolate reductase [NAD(P)H] (EC 1.5.1.20). Genes: metF (G6534_00855, A0A7L7KWY3)
  (6S)-5-methyl-5,6,7,8-tetrahydrofolate + NAD(+) = (6R)-5,10-methylene-5,6,7,8-tetrahydrofolate + NADH + H(+) [RHEA:19821]
Member: formate--tetrahydrofolate ligase (EC 6.3.4.3). Genes: fhs (G6534_05170, A0A7L7KZ50)
  (6S)-5,6,7,8-tetrahydrofolate + formate + ATP = (6R)-10-formyltetrahydrofolate + ADP + phosphate [RHEA:20221]
Member: methylenetetrahydrofolate dehydrogenase (NADP(+)) (EC 1.5.1.5); methenyltetrahydrofolate cyclohydrolase (EC 3.5.4.9). Genes: folD (G6534_06750, A0A7L7KX31)
  (6R)-5,10-methylene-5,6,7,8-tetrahydrofolate + NADP(+) = (6R)-5,10-methenyltetrahydrofolate + NADPH [RHEA:22812]
  (6R)-5,10-methenyltetrahydrofolate + H2O = (6R)-10-formyltetrahydrofolate + H(+) [RHEA:23700]
